EMBL GEMs Desulfonauticus submarinus DSM 15269: Threonine and Lysine Metabolism
Organism: Desulfonauticus submarinus DSM 15269
12 reactions and 9 genes.
The model file names no subsystems; reactions are grouped by the subsystem or pathway that their identifiers have in BiGG, VMH, KEGG or MetaCyc, so a group may be only a fragment of its pathway.

- L-Aspartate + ATP <-> 4-Phospho-L-aspartate + ADP in the cytosol. Aspartate kinase (EC 2.7.2.4), encoded by WP_092064073.1.
- L-Aspartate 4-semialdehyde + NADP+ + Phosphate <-> 4-Phospho-L-aspartate + H+ + NADPH in the cytosol. Aspartate-semialdehyde dehydrogenase (EC 1.2.1.11), encoded by WP_092066197.1.
- L-Homoserine + NADP+ <-> L-Aspartate 4-semialdehyde + H+ + NADPH in the cytosol. Homoserine dehydrogenase (NADPH) (EC 1.1.1.3), encoded by WP_092065093.1.
- L-Aspartate 4-semialdehyde + Pyruvate -> 2,3-Dihydrodipicolinate + H+ + 2 H2O in the cytosol. Dihydrodipicolinate synthase, encoded by WP_092062307.1.
- 2,3-Dihydrodipicolinate + H+ + NADPH -> NADP+ + 2,3,4,5-Tetrahydrodipicolinate in the cytosol. Dihydrodipicolinate reductase (NADPH) (EC 1.3.1.26), encoded by WP_092062785.1.
- H2O + Succinyl-CoA + 2,3,4,5-Tetrahydrodipicolinate -> CoA + N-Succinyl-2-L-amino-6-oxoheptanedioate in the cytosol. Tetrahydrodipicolinate succinylase (EC 2.3.1.117), no gene assigned.
- 2-Oxoglutarate + N-Succinyl-LL-2,6-diaminoheptanedioate <-> L-Glutamate + N-Succinyl-2-L-amino-6-oxoheptanedioate in the cytosol. Succinyldiaminopimelate transaminase (EC 2.6.1.17), no gene assigned.
- ATP + L-Homoserine -> ADP + H+ + O-Phospho-L-homoserine in the cytosol. Homoserine kinase (EC 2.7.1.39), no gene assigned.
- H2O + O-Phospho-L-homoserine -> Phosphate + L-Threonine in the cytosol. Threonine synthase (EC 4.2.3.1), encoded by WP_092063116.1.
- H2O + N-Succinyl-LL-2,6-diaminoheptanedioate -> LL-2,6-Diaminoheptanedioate + Succinate in the cytosol. Succinyl-diaminopimelate desuccinylase (EC 3.5.1.18), encoded by WP_092062352.1.
- LL-2,6-Diaminoheptanedioate <-> Meso-2,6-Diaminoheptanedioate in the cytosol. Diaminopimelate epimerase (EC 5.1.1.7), encoded by WP_092062310.1.
- Meso-2,6-Diaminoheptanedioate + H+ -> CO2 + L-Lysine in the cytosol. Diaminopimelate decarboxylase (EC 4.1.1.20), encoded by WP_092062126.1.

Genes: WP_092066197.1, WP_092064073.1, WP_092062126.1, WP_092062310.1, WP_092062785.1, WP_092062307.1, WP_092065093.1, WP_092062352.1, WP_092063116.1